Fe-Mo cofactor biosynthesis in Komagataeibacter swingsii

Class: Cofactor biosynthesis. Proteins placed by automatic annotation (unreviewed entries).

Other members. Genes: nifB (CFR76_12270, A0A2V4RA36), CFR76_12325 (A0A2V4S1J4), CFR76_12320 (A0A2V4SAD2)
